Organism: Denitrobaculum tricleocarpae. Proteins placed by automatic annotation (unreviewed entries).

Other members. Genes: FKG95_15110 (A0A545TP58)

Pathway: purine nucleoside salvage (purine metabolism) in Denitrobaculum tricleocarpae.
